Pathway: Porphyrin metabolism - Thermoleophilum album
KEGG pathway talu00860
Organism: Thermoleophilum album (Prokaryotes > Bacteria > Actinomycetota > Thermoleophilum)
The steps and any description are KEGG's general ones. This genome's genes are matched to them by orthology.
Class: Metabolism > Metabolism of cofactors and vitamins

Porphyrins are a group of chemical compounds with the backbone ring structure consisting of four linked pyrrole units. Metal complexes of porphyrins, as well as those of corrinoids with the one-carbon shorter ring structure, play important biological roles. They include iron-containing heme, magnesium-containing chlorophyll, nickel-containing coenzyme F430 and cobalt-containing cobamide (such as vitamin B12 coenzyme) as shown in this map.

## Cobalamin biosynthesis, aerobic, uroporphyrinogen III => precorrin 2 => cobyrinate a,c-diamide (module M00925, partly present)
Step 1: Uroporphyrinogen III => Precorrin 2. 2 S-Adenosyl-L-methionine + Uroporphyrinogen III <=> 2 S-Adenosyl-L-homocysteine + Precorrin 2 (R03194, EC 2.1.1.107). Catalysed by uroporphyrinogen III methyltransferase / synthase: cobA (JDY09_09575).
Step 2: Precorrin 2 => Precorrin 3A. S-Adenosyl-L-methionine + Precorrin 2 <=> S-Adenosyl-L-homocysteine + Precorrin 3A + H+ (R03948, EC 2.1.1.130). Catalysed by precorrin-2 C20-methyltransferase / precorrin-3B C17-methyltransferase: cobJ (JDY09_07140).
Step 3: Precorrin 3A => Precorrin 3B. Reaction R05217. No gene is listed for this step.
Step 4: Precorrin 3B => Precorrin 4. S-Adenosyl-L-methionine + Precorrin 3B <=> S-Adenosyl-L-homocysteine + Precorrin 4 (R05180, EC 2.1.1.131). Catalysed by precorrin-2 C20-methyltransferase / precorrin-3B C17-methyltransferase: cobJ.
Step 5: Precorrin 4 => Precorrin 5. S-Adenosyl-L-methionine + Precorrin 4 <=> S-Adenosyl-L-homocysteine + Precorrin 5 (R05181, EC 2.1.1.133). Catalysed by precorrin-4/cobalt-precorrin-4 C11-methyltransferase: cobM (JDY09_07120).
Step 6: Precorrin 5 => Precorrin 6X. Reaction R05219. No gene is listed for this step.
Step 7: Precorrin 6X => Precorrin 6Y. Precorrin 6Y + NADP+ <=> Precorrin 6X + NADPH + H+ (R05150, EC 1.3.1.54). Catalysed by precorrin-6A/cobalt-precorrin-6A reductase: JDY09_07135.
Step 8: Precorrin 6Y => Precorrin 8X. 2 S-Adenosyl-L-methionine + Precorrin 6Y <=> 2 S-Adenosyl-L-homocysteine + Precorrin 8X + CO2 (R05149, EC 2.1.1.132). Catalysed by precorrin-6B C5,15-methyltransferase / cobalt-precorrin-6B C5,C15-methyltransferase: cbiE (JDY09_07105).
Step 9: Precorrin 8X => Hydrogenobyrinate. Reaction R05177. No gene is listed for this step.
Step 10: Hydrogenobyrinate => Hydrogenobyrinate a,c diamide. Hydrogenobyrinate + 2 L-Glutamine + 2 ATP + 2 H2O <=> Hydrogenobyrinate a,c diamide + 2 Orthophosphate + 2 L-Glutamate + 2 ADP (R05224, EC 6.3.5.9). Catalysed by cobyrinic acid a,c-diamide synthase: JDY09_07095.
Step 11: Hydrogenobyrinate a,c diamide => Cob(II)yrinate a,c diamide. Hydrogenobyrinate a,c diamide + Cobalt ion + ATP + H2O <=> Cob(II)yrinate a,c diamide + Orthophosphate + ADP + H+ (R05227, EC 6.6.1.2). Catalysed by cobaltochelatase CobN: cobN (JDY09_07080).

## Siroheme biosynthesis, glutamyl-tRNA => siroheme (module M00846, partly present)
Step 1: L-Glutamyl-tRNA(Glu) => (S)-4-Amino-5-oxopentanoate. L-Glutamyl-tRNA(Glu) + NADPH + H+ <=> (S)-4-Amino-5-oxopentanoate + tRNA(Glu) + NADP+ (R04109, EC 1.2.1.70). Catalysed by glutamyl-tRNA reductase: JDY09_09565.
Step 2: (S)-4-Amino-5-oxopentanoate => 5-Aminolevulinate. 5-Aminolevulinate <=> (S)-4-Amino-5-oxopentanoate (R02272, EC 5.4.3.8). Catalysed by glutamate-1-semialdehyde 2,1-aminomutase: JDY09_09800.
Step 3: 5-Aminolevulinate => Porphobilinogen. 2 5-Aminolevulinate <=> Porphobilinogen + 2 H2O (R00036, EC 4.2.1.24). Catalysed by porphobilinogen synthase: hemB (JDY09_09810).
Step 4: Porphobilinogen => Hydroxymethylbilane. 4 Porphobilinogen + H2O <=> Hydroxymethylbilane + 4 Ammonia (R00084, EC 2.5.1.61). Catalysed by hydroxymethylbilane synthase: JDY09_09570.
Step 5: Hydroxymethylbilane => Uroporphyrinogen III. Hydroxymethylbilane <=> Uroporphyrinogen III + H2O (R03165, EC 4.2.1.75). Catalysed by uroporphyrinogen III methyltransferase / synthase: cobA.
Step 6: Uroporphyrinogen III => Precorrin 2. Reaction R03194 (cobA), as in step 1 of module M00925.
Step 7: Precorrin 2 => Sirohydrochlorin. Precorrin 2 + NAD+ <=> Sirohydrochlorin + NADH + H+ (R03947, EC 1.3.1.76). Catalysed by precorrin-2 dehydrogenase: JDY09_09540.
Step 8: Sirohydrochlorin => Siroheme. Reaction R02864. No gene is listed for this step.

## Cobalamin biosynthesis, cobyrinate a,c-diamide => cobalamin (module M00122, partly present)
Step 1: Cob(II)yrinate a,c diamide => Adenosyl cobyrinate a,c diamide. 2 ATP + 2 Cob(II)yrinate a,c diamide + [Reduced NADPH---hemoprotein reductase] <=> 2 Triphosphate + 2 Adenosyl cobyrinate a,c diamide + [Oxidized NADPH---hemoprotein reductase] (R12184, EC 2.5.1.17). Catalysed by cob(I)alamin adenosyltransferase: JDY09_06490; cob(I)alamin adenosyltransferase: cobO (JDY09_07090).
Step 2: Adenosyl cobyrinate a,c diamide => Adenosyl cobyrinate hexaamide. Adenosyl cobyrinate a,c diamide + 4 L-Glutamine + 4 ATP + 4 H2O <=> Adenosyl cobyrinate hexaamide + 4 L-Glutamate + 4 Orthophosphate + 4 ADP (R05225, EC 6.3.5.10). Catalysed by adenosylcobyric acid synthase: JDY09_07045.
Step 3: Adenosyl cobyrinate hexaamide => Adenosyl cobinamide. ATP + Adenosyl cobyrinate hexaamide + (R)-1-Aminopropan-2-ol <=> ADP + Orthophosphate + Adenosyl cobinamide (R07302, EC 6.3.1.10). Catalysed by adenosylcobinamide-phosphate synthase: JDY09_07035.
Step 4: Adenosyl cobinamide => Adenosyl cobinamide phosphate. Reaction R05221 or R06558. No gene is listed for this step.
* Alternative to steps 3-4: Adenosyl cobyrinate hexaamide => Adenosyl cobinamide phosphate. Adenosyl cobyrinate hexaamide + D-1-Aminopropan-2-ol O-phosphate + ATP <=> Adenosyl cobinamide phosphate + ADP + Orthophosphate (R06529, EC 6.3.1.10). Catalysed by adenosylcobinamide-phosphate synthase: JDY09_07035.
Step 5: Adenosyl cobinamide phosphate => Adenosine-GDP-cobinamide. Reaction R05222. No gene is listed for this step.
Step 6: New starting compound: Dimethylbenzimidazole => N1-(5-Phospho-alpha-D-ribosyl)-5,6-dimethylbenzimidazole. Nicotinate D-ribonucleotide + Dimethylbenzimidazole <=> Nicotinate + N1-(5-Phospho-alpha-D-ribosyl)-5,6-dimethylbenzimidazole + H+ (R04148, EC 2.4.2.21). Catalysed by nicotinate-nucleotide--dimethylbenzimidazole phosphoribosyltransferase: cobT (JDY09_06995).
Step 7: N1-(5-Phospho-alpha-D-ribosyl)-5,6-dimethylbenzimidazole => alpha-Ribazole. Reaction R04594. No gene is listed for this step.
Step 8: Adenosine-GDP-cobinamide + alpha-Ribazole => Cobamide coenzyme. Cobamide coenzyme + GMP <=> Adenosine-GDP-cobinamide + alpha-Ribazole (R05223, EC 2.7.8.26). Catalysed by adenosylcobinamide-GDP ribazoletransferase: JDY09_06990.

## Further reactions
* Cobalt-sirohydrochlorin => Cobalt-factor III. Cobalt-sirohydrochlorin + S-Adenosyl-L-methionine <=> Cobalt-factor III + S-Adenosyl-L-homocysteine (R05808, EC 2.1.1.151). Catalysed by precorrin-2 C20-methyltransferase / precorrin-3B C17-methyltransferase: cobJ.
* Cobalt-precorrin 4 => Cobalt-precorrin 5A. Cobalt-precorrin 4 + S-Adenosyl-L-methionine <=> Cobalt-precorrin 5A + S-Adenosyl-L-homocysteine (R05810, EC 2.1.1.271). Catalysed by precorrin-4/cobalt-precorrin-4 C11-methyltransferase: cobM.
* Cobalt-precorrin 5B => Cobalt-precorrin 6. Cobalt-precorrin 5B + S-Adenosyl-L-methionine <=> Cobalt-precorrin 6 + S-Adenosyl-L-homocysteine (R07773, EC 2.1.1.195). Catalysed by cobalt-precorrin-5B (C1)-methyltransferase: JDY09_07130.
* Cobalt-precorrin 6 => Cobalt-dihydro-precorrin 6. Cobalt-precorrin 6 + NADH + H+ <=> Cobalt-dihydro-precorrin 6 + NAD+ (R05812, EC 1.3.1.106). Catalysed by precorrin-6A/cobalt-precorrin-6A reductase: JDY09_07135.
* Cobalt-dihydro-precorrin 6 => Cobalt-precorrin 7. Cobalt-dihydro-precorrin 6 + S-Adenosyl-L-methionine <=> Cobalt-precorrin 7 + S-Adenosyl-L-homocysteine + CO2 (R07774, EC 2.1.1.196). Catalysed by precorrin-6B C5,15-methyltransferase / cobalt-precorrin-6B C5,C15-methyltransferase: cbiE.
* Cobalt-precorrin 7 => Cobalt-precorrin 8. Cobalt-precorrin 7 + S-Adenosyl-L-methionine <=> Cobalt-precorrin 8 + S-Adenosyl-L-homocysteine (R07775, EC 2.1.1.289). Catalysed by precorrin-6B C5,15-methyltransferase / cobalt-precorrin-6B C5,C15-methyltransferase: cbiE.
* Cobyrinate => Cob(II)yrinate a,c diamide. Cobyrinate + 2 L-Glutamine + 2 ATP + 2 H2O <=> Cob(II)yrinate a,c diamide + 2 L-Glutamate + 2 ADP + 2 Orthophosphate (R05815, EC 6.3.5.11). Catalysed by cobyrinic acid a,c-diamide synthase: JDY09_07095.
* L-Glutamate => L-Glutamyl-tRNA(Glu). tRNA(Glu) + L-Glutamate + ATP <=> L-Glutamyl-tRNA(Glu) + Diphosphate + AMP (R05578, EC 6.1.1.17). Catalysed by glutamyl-tRNA synthetase: JDY09_04285.
* Siroheme => 12,18-Didecarboxysiroheme. Siroheme <=> 12,18-Didecarboxysiroheme + 2 CO2 (R12000, EC 4.1.1.111). Catalysed by siroheme decarboxylase: JDY09_09805.
* Cob(I)yrinate a,c diamide => Adenosyl cobyrinate a,c diamide. Cob(I)yrinate a,c diamide + ATP <=> Adenosyl cobyrinate a,c diamide + Triphosphate (R05220, EC 2.5.1.17). Catalysed by cob(I)alamin adenosyltransferase: JDY09_06490; cob(I)alamin adenosyltransferase: cobO.
* Protoporphyrin => Magnesium protoporphyrin. ATP + Protoporphyrin + Magnesium cation + H2O <=> ADP + Orthophosphate + Magnesium protoporphyrin + 2 H+ (R03877, EC 6.6.1.1). Catalysed by magnesium chelatase subunit D: JDY09_07085.
* Fe2+ => Fe3+. Oxygen + 4 Fe2+ + 4 H+ <=> 4 Fe3+ + 2 H2O (R00078, EC 1.16.3.1). Catalysed by bacterioferritin: JDY09_09195; bacterioferritin B: JDY09_02660.
* Heme => Heme O. Heme + H2O + trans,trans-Farnesyl diphosphate <=> Heme O + Diphosphate (R07411, EC 2.5.1.141). Catalysed by heme o synthase: JDY09_06650.
* Heme O => Heme A. Heme O + H2O + 2 Acceptor <=> Heme A + 2 Reduced acceptor (R07412, EC 1.17.99.9). Catalysed by heme a synthase: JDY09_06645.
* Cob(I)alamin => Cobamide coenzyme. ATP + Cob(I)alamin <=> Triphosphate + Cobamide coenzyme (R01492, EC 2.5.1.17). Catalysed by cob(I)alamin adenosyltransferase: JDY09_06490; cob(I)alamin adenosyltransferase: cobO.
* Cobinamide => Adenosyl cobinamide. ATP + Cobinamide <=> Triphosphate + Adenosyl cobinamide (R07268, EC 2.5.1.17). Catalysed by cob(I)alamin adenosyltransferase: JDY09_06490; cob(I)alamin adenosyltransferase: cobO.
